Malonyl-CoA biosynthesis in Mitsuokella multacida DSM 20544

Class: Lipid metabolism. Proteins placed by automatic annotation (unreviewed entries).

Sub-pathway: malonyl-CoA from acetyl-CoA
Step 1 of 1: biotin carboxylase (EC 6.3.4.14). Genes: accC (MITSMUL_04964, C9KP09)
  N(6)-biotinyl-L-lysyl-[protein] + hydrogencarbonate + ATP = N(6)-carboxybiotinyl-L-lysyl-[protein] + ADP + phosphate + H(+) [RHEA:13501]
